A KEGG organism pathway
Organism: Jiella pelagia (Prokaryotes > Bacteria > Alphaproteobacteria > Jiella)
Derived from the reference map by orthology, which does not show that the pathway is active here.
Only part of this genome's gene assignments is listed here.

Genes:
- OH818_10220: long-chain-fatty-acid---CoA ligase [K01897; EC 6.2.1.3]
- OH818_24920: branched-chain amino acid ABC transporter permease [K01998]
- OH818_15270: ABC transporter substrate-binding protein [K01999]
- OH818_17665: ABC transporter substrate-binding protein [K01999]
- OH818_23445: ABC transporter substrate-binding protein [K01999]
- OH818_20760: ABC transporter ATP-binding protein [K02031]
- OH818_22810: ABC transporter ATP-binding protein [K02031]
- OH818_25385: extracellular solute-binding protein [K02035]
- OH818_13790: ABC transporter permease [K02053]
- OH818_13900: ABC transporter permease subunit [K02053]
- OH818_17630: ABC transporter permease [K02053]
- OH818_19885: ABC transporter permease [K02053]
- OH818_17635: ABC transporter permease [K02054]
- secB (OH818_10975): preprotein translocase subunit SecB [K03071]
- secE (OH818_20155): preprotein translocase subunit SecE [K03073]
- secY (OH818_20325): preprotein translocase subunit SecY [K03076]
- ftsY (OH818_10130): fused signal recognition particle receptor [K03110]
- yidC (OH818_04765): YidC/Oxa1 family membrane protein insertase [K03217]
- hfq (OH818_25970): host factor-I protein [K03666]
- trbL (OH818_00540): type IV secretion system protein TrbL [K07344]
- ribD (OH818_05260): diaminohydroxyphosphoribosylaminopyrimidine deaminase / 5-amino-6-(5-phosphoribosylamino)uracil reductase [K11752; EC 3.5.4.26, 1.1.1.193]
- OH818_02790: ABC transporter ATP-binding protein [K15583]
- trbB (OH818_00510): type IV secretion system protein TrbB [K20527; EC 7.4.2.8]
- trbG (OH818_00550): type IV secretion system protein TrbG [K20532]
- trbI (OH818_00560): type IV secretion system protein TrbI [K20533]

Name of this pathway: Quorum sensing - Jiella pelagia
KEGG pathway jie02024
Class: Cellular Processes > Cellular community - prokaryotes
